Multi-process regulation > phosphatidylinositol and inositol phosphate system > biosynthesis > lyso-phosphatidylinositol acyltransferase (LPIAT)
Setaria viridis, MapMan bin assignment (PLAZA 5.0)

Identifier: 27.5.1.2
Parent bin: Multi-process regulation > phosphatidylinositol and inositol phosphate system > biosynthesis

Genes assigned to this bin (1):
- LOC117856246 (uncharacterized LOC117856246)
